Malonyl-CoA biosynthesis in Rhodoferax saidenbachensis

Class: Lipid metabolism. Proteins placed by automatic annotation (unreviewed entries).

Sub-pathway: malonyl-CoA from acetyl-CoA
Step 1 of 1: biotin carboxylase (EC 6.3.4.14). Genes: RS694_17070 (A0A1P8KDJ6)
  N(6)-biotinyl-L-lysyl-[protein] + hydrogencarbonate + ATP = N(6)-carboxybiotinyl-L-lysyl-[protein] + ADP + phosphate + H(+) [RHEA:13501]
Step 1 of 1: acetyl-CoA carboxytransferase (EC 2.1.3.15). Genes: accD (RS694_06295, A0A1P8K846), accA (RS694_12210, A0A1P8KB35)
  N(6)-carboxybiotinyl-L-lysyl-[protein] + acetyl-CoA = N(6)-biotinyl-L-lysyl-[protein] + malonyl-CoA [RHEA:54728]
